L-methionine biosynthesis via de novo pathway in Acetobacter orientalis

Class: Amino-acid biosynthesis. Proteins placed by automatic annotation (unreviewed entries).

Sub-pathway: L-homocysteine from O-succinyl-L-homoserine
Step 1 of 1. Genes: metZ (Abor_006_017, A0A2Z5ZFY4)
  O-succinyl-L-homoserine + hydrogen sulfide = L-homocysteine + succinate [RHEA:27826]

Sub-pathway: L-homoserine from L-aspartate
Step 1 of 3: aspartate kinase (EC 2.7.2.4). Genes: Abor_024_119 (A0A252A4V9)
  L-aspartate + ATP = 4-phospho-L-aspartate + ADP [RHEA:23776]
Step 2 of 3: aspartate-semialdehyde dehydrogenase (EC 1.2.1.11). Genes: asd (Abor_013_107, A0A252A2J4)
  L-aspartate 4-semialdehyde + phosphate + NADP(+) = 4-phospho-L-aspartate + NADPH + H(+) [RHEA:24284]

Sub-pathway: L-methionine from L-homocysteine (MetH route)
Step 1 of 1: methionine synthase (EC 2.1.1.13). Genes: Abor_065_038 (A0A0D6NP65)
  (6S)-5-methyl-5,6,7,8-tetrahydrofolate + L-homocysteine = (6S)-5,6,7,8-tetrahydrofolate + L-methionine [RHEA:11172]

Sub-pathway: O-acetyl-L-homoserine from L-homoserine
Step 1 of 1: homoserine O-acetyltransferase (EC 2.3.1.31). Genes: metXA (Abor_010_062, A0A252B569)
  L-homoserine + acetyl-CoA = O-acetyl-L-homoserine + CoA [RHEA:13701]

Not placed at a step:
Other members. Genes: Abor_010_081 (A0A2Z5ZG57)
